Pathway: Propanoate metabolism - Richelia sinica
KEGG pathway rsin00640
Organism: Richelia sinica (Prokaryotes > Bacteria > Cyanobacteriota > Richelia)
Projected from a reference pathway through KEGG orthologs, so not all of it need apply to this organism.
Class: Metabolism > Carbohydrate metabolism

[Reactions]
(Z)-But-2-ene-1,2,3-tricarboxylate <=> (2S,3R)-3-Hydroxybutane-1,2,3-tricarboxylate. (2S,3R)-3-Hydroxybutane-1,2,3-tricarboxylate <=> (Z)-But-2-ene-1,2,3-tricarboxylate + H2O (R04425, EC 4.2.1.99). Catalysed by aconitate hydratase 2 / 2-methylisocitrate dehydratase: B6N60_04242.
Propanoyl-CoA <=> Propionyladenylate. Propionyladenylate + CoA <=> AMP + Propanoyl-CoA (R00926, EC 6.2.1.1). Catalysed by acetyl-CoA synthetase: B6N60_04413.
Propionyladenylate <=> Propanoate. ATP + Propanoate <=> Diphosphate + Propionyladenylate (R01354, EC 6.2.1.1). Catalysed by acetyl-CoA synthetase: B6N60_04413.
Enzyme N6-(dihydrolipoyl)lysine => Enzyme N6-(lipoyl)lysine. Enzyme N6-(dihydrolipoyl)lysine + NAD+ <=> Enzyme N6-(lipoyl)lysine + NADH + H+ (R07618, EC 1.8.1.4). Catalysed by dihydrolipoyl dehydrogenase: B6N60_02512.
Propanoate <=> Propanoyl phosphate. ATP + Propanoate <=> ADP + Propanoyl phosphate (R01353, EC 2.7.2.1). Catalysed by acetate kinase: B6N60_01893.
Acetyl-CoA => Malonyl-CoA. ATP + Acetyl-CoA + HCO3- <=> ADP + Orthophosphate + Malonyl-CoA (R00742, EC 6.4.1.2). Catalysed by acetyl-CoA carboxylase, biotin carboxylase subunit: B6N60_02799; acetyl-CoA carboxylase carboxyl transferase subunit alpha: B6N60_03102; acetyl-CoA carboxylase carboxyl transferase subunit beta: B6N60_00961; acetyl-CoA carboxylase biotin carboxyl carrier protein: B6N60_04273.
Succinate <=> Succinyl-CoA. ATP + Succinate + CoA <=> ADP + Orthophosphate + Succinyl-CoA (R00405, EC 6.2.1.5). Catalysed by succinyl-CoA synthetase alpha subunit: B6N60_00326; succinyl-CoA synthetase beta subunit: B6N60_00325.
2-Hydroxybutanoic acid <=> 2-Oxobutanoate. 2-Hydroxybutanoic acid + NAD+ <=> 2-Oxobutanoate + NADH + H+ (R01000, EC 1.1.1.27). Catalysed by L-lactate dehydrogenase: B6N60_04559.
Methylglyoxal => Hydroxyacetone. Methylglyoxal + NADPH + H+ <=> Hydroxyacetone + NADP+ (R02528, EC 1.1.1.-). Catalysed by NADP-dependent alcohol dehydrogenase: B6N60_01391.

[Compounds on the reference map, across all species]
Acetyl-CoA; Succinate; Thiamin diphosphate; Malonyl-CoA; Succinyl-CoA; beta-Alanine; Propanoyl-CoA; 2-Oxobutanoate; Glycerone phosphate; Propanoate; (S)-Lactate; 3-Oxopropanoate; (S)-Lactaldehyde; Propanal; Acrylic acid; Methylglyoxal; Propane-1,2-diol; (S)-Methylmalonyl-CoA; Propynoate; Lactoyl-CoA; Propenoyl-CoA; 3-Hydroxypropanoate; (R)-Methylmalonyl-CoA; Methylmalonate; 2-Methylcitrate; beta-Alanyl-CoA; Propanoyl phosphate; (Z)-But-2-ene-1,2,3-tricarboxylate; (2S,3R)-3-Hydroxybutane-1,2,3-tricarboxylate; Hydroxyacetone; 3-Hydroxypropionyl-CoA; Propane-1-ol; Propionyladenylate; 2-Hydroxybutanoic acid; 3-Oxopropionyl-CoA; (S)-Methylmalonate semialdehyde; Enzyme N6-(lipoyl)lysine; Enzyme N6-(dihydrolipoyl)lysine; 2-(alpha-Hydroxypropyl)thiamine diphosphate; Enzyme N6-(S-propyldihydrolipoyl)lysine; 2-Methyl-trans-aconitate

[Related pathways]
Glycolysis / Gluconeogenesis; Citrate cycle (TCA cycle); Glycine, serine and threonine metabolism; Cysteine and methionine metabolism; Valine, leucine and isoleucine degradation; beta-Alanine metabolism; Pyruvate metabolism; C5-Branched dibasic acid metabolism; Pantothenate and CoA biosynthesis
